Peptidoglycan biosynthesis - Clavibacter capsici
KEGG pathway ccap00550
Organism: Clavibacter capsici (Prokaryotes > Bacteria > Actinomycetota > Clavibacter)
Genes are placed on KEGG's reference pathway by orthology. The organism may not use every step.
Class: Metabolism > Glycan biosynthesis and metabolism

Peptidoglycan is a macromolecule made of long aminosugar strands cross-linked by short peptides. It forms the cell wall in bacteria surrounding the cytoplasmic membrane. The glycan strands are typically comprised of repeating N-acetylglucosamine (GlcNAc) and N-acetylmuramic acid (MurNAc) disaccharides. Each MurNAc is linked to a peptide of three to five amino acid residues. Disaccharide subunits are first assembled on the cytoplasmic side of the bacterial membrane on a polyisoprenoid anchor (lipid I and II). Polymerization of disaccharide subunits by transglycosylases and cross-linking of glycan strands by transpeptidases occur on the other side of the membrane. Bacterial cell wall biosynthesis inhibitors form a major class of antibiotics.

Reactions:
- UDP-N-acetyl-alpha-D-glucosamine => UDP-N-acetyl-3-(1-carboxyvinyl)-D-glucosamine. Phosphoenolpyruvate + UDP-N-acetyl-alpha-D-glucosamine <=> UDP-N-acetyl-3-(1-carboxyvinyl)-D-glucosamine + Orthophosphate (R00660, EC 2.5.1.7). Catalysed by UDP-N-acetylglucosamine 1-carboxyvinyltransferase: AES38_06335.
- UDP-N-acetyl-3-(1-carboxyvinyl)-D-glucosamine => UDP-N-acetylmuramate. UDP-N-acetylmuramate + NAD+ <=> UDP-N-acetyl-3-(1-carboxyvinyl)-D-glucosamine + NADH + H+ (R03191, EC 1.3.1.98). Catalysed by UDP-N-acetylmuramate dehydrogenase: AES38_13535.
- UDP-N-acetylmuramate => UDP-N-acetylmuramoyl-L-alanine. ATP + UDP-N-acetylmuramate + L-Alanine <=> ADP + Orthophosphate + UDP-N-acetylmuramoyl-L-alanine (R03193, EC 6.3.2.8). Catalysed by UDP-N-acetylmuramate--alanine ligase: AES38_09040.
- UDP-N-acetylmuramoyl-L-alanine => UDP-N-acetylmuramoyl-L-alanyl-D-glutamate. ATP + UDP-N-acetylmuramoyl-L-alanine + D-Glutamate <=> ADP + Orthophosphate + UDP-N-acetylmuramoyl-L-alanyl-D-glutamate (R02783, EC 6.3.2.9). Catalysed by UDP-N-acetylmuramoylalanine--D-glutamate ligase: murD (AES38_09055).
- UDP-N-acetylmuramoyl-L-alanyl-gamma-D-glutamyl-L-lysine + D-Alanyl-D-alanine => UDPMurNAc(oyl-L-Ala-D-gamma-Glu-L-Lys-D-Ala-D-Ala). ATP + UDP-N-acetylmuramoyl-L-alanyl-gamma-D-glutamyl-L-lysine + D-Alanyl-D-alanine <=> ADP + Orthophosphate + UDPMurNAc(oyl-L-Ala-D-gamma-Glu-L-Lys-D-Ala-D-Ala) (R04573, EC 6.3.2.10). Catalysed by UDP-N-acetylmuramoyl-tripeptide--D-alanyl-D-alanine ligase: AES38_09065.
- UDPMurNAc(oyl-L-Ala-D-gamma-Glu-L-Lys-D-Ala-D-Ala) + di-trans,poly-cis-Undecaprenyl phosphate => MurAc(oyl-L-Ala-D-gamma-Glu-L-Lys-D-Ala-D-Ala)-diphospho-undecaprenol. UDPMurNAc(oyl-L-Ala-D-gamma-Glu-L-Lys-D-Ala-D-Ala) + di-trans,poly-cis-Undecaprenyl phosphate <=> UMP + MurAc(oyl-L-Ala-D-gamma-Glu-L-Lys-D-Ala-D-Ala)-diphospho-undecaprenol (R05629, EC 2.7.8.13). Catalysed by phospho-N-acetylmuramoyl-pentapeptide-transferase: AES38_09060.
- MurAc(oyl-L-Ala-D-gamma-Glu-L-Lys-D-Ala-D-Ala)-diphospho-undecaprenol => Undecaprenyl-diphospho-N-acetylmuramoyl-(N-acetylglucosamine)-L-alanyl-gamma-D-glutamyl-L-lysyl-D-alanyl-D-alanine. MurAc(oyl-L-Ala-D-gamma-Glu-L-Lys-D-Ala-D-Ala)-diphospho-undecaprenol + UDP-N-acetyl-alpha-D-glucosamine <=> Undecaprenyl-diphospho-N-acetylmuramoyl-(N-acetylglucosamine)-L-alanyl-gamma-D-glutamyl-L-lysyl-D-alanyl-D-alanine + UDP (R05662, EC 2.4.1.227). Catalysed by UDP-N-acetylglucosamine--N-acetylmuramyl-(pentapeptide) pyrophosphoryl-undecaprenol N-acetylglucosamine transferase: AES38_09045.
- Undecaprenyl-diphospho-N-acetylmuramoyl-(N-acetylglucosamine)-L-alanyl-gamma-D-glutamyl-L-lysyl-D-alanyl-D-alanine => Undecaprenyl-diphospho-N-acetylmuramoyl-(N-acetylglucosamine)-L-alanyl-D-isoglutaminyl-L-lysyl-D-alanyl-D-alanine. ATP + Undecaprenyl-diphospho-N-acetylmuramoyl-(N-acetylglucosamine)-L-alanyl-gamma-D-glutamyl-L-lysyl-D-alanyl-D-alanine + Ammonia <=> ADP + Orthophosphate + Undecaprenyl-diphospho-N-acetylmuramoyl-(N-acetylglucosamine)-L-alanyl-D-isoglutaminyl-L-lysyl-D-alanyl-D-alanine (R05030, EC 6.3.5.13). Catalysed by lipid II isoglutaminyl synthase (glutamine-hydrolysing): AES38_07935.
- UDP-N-acetylmuramoyl-L-alanyl-D-glutamate => UDP-N-acetylmuramoyl-L-alanyl-gamma-D-glutamyl-meso-2,6-diaminopimelate. ATP + UDP-N-acetylmuramoyl-L-alanyl-D-glutamate + meso-2,6-Diaminoheptanedioate <=> ADP + Orthophosphate + UDP-N-acetylmuramoyl-L-alanyl-gamma-D-glutamyl-meso-2,6-diaminopimelate (R02788, EC 6.3.2.13). Catalysed by UDP-N-acetylmuramoyl-L-alanyl-D-glutamate--2,6-diaminopimelate ligase: AES38_09070.
- UDP-N-acetylmuramoyl-L-alanyl-gamma-D-glutamyl-meso-2,6-diaminopimelate + D-Alanyl-D-alanine => UDP-N-acetylmuramoyl-L-alanyl-D-glutamyl-6-carboxy-L-lysyl-D-alanyl-D-alanine. ATP + UDP-N-acetylmuramoyl-L-alanyl-gamma-D-glutamyl-meso-2,6-diaminopimelate + D-Alanyl-D-alanine <=> ADP + Orthophosphate + UDP-N-acetylmuramoyl-L-alanyl-D-glutamyl-6-carboxy-L-lysyl-D-alanyl-D-alanine (R04617, EC 6.3.2.10). Catalysed by UDP-N-acetylmuramoyl-tripeptide--D-alanyl-D-alanine ligase: AES38_09065.
- UDP-N-acetylmuramoyl-L-alanyl-D-glutamyl-6-carboxy-L-lysyl-D-alanyl-D-alanine + di-trans,poly-cis-Undecaprenyl phosphate => Undecaprenyl-diphospho-N-acetylmuramoyl-L-alanyl-D-glutamyl-meso-2,6-diaminopimeloyl-D-alanyl-D-alanine. UDP-N-acetylmuramoyl-L-alanyl-D-glutamyl-6-carboxy-L-lysyl-D-alanyl-D-alanine + di-trans,poly-cis-Undecaprenyl phosphate <=> UMP + Undecaprenyl-diphospho-N-acetylmuramoyl-L-alanyl-D-glutamyl-meso-2,6-diaminopimeloyl-D-alanyl-D-alanine (R05630, EC 2.7.8.13). Catalysed by phospho-N-acetylmuramoyl-pentapeptide-transferase: AES38_09060.
- Undecaprenyl-diphospho-N-acetylmuramoyl-L-alanyl-D-glutamyl-meso-2,6-diaminopimeloyl-D-alanyl-D-alanine => Undecaprenyl-diphospho-N-acetylmuramoyl-(N-acetylglucosamine)-L-alanyl-D-glutamyl-meso-2,6-diaminopimeloyl-D-alanyl-D-alanine. Undecaprenyl-diphospho-N-acetylmuramoyl-L-alanyl-D-glutamyl-meso-2,6-diaminopimeloyl-D-alanyl-D-alanine + UDP-N-acetyl-alpha-D-glucosamine <=> Undecaprenyl-diphospho-N-acetylmuramoyl-(N-acetylglucosamine)-L-alanyl-D-glutamyl-meso-2,6-diaminopimeloyl-D-alanyl-D-alanine + UDP (R05032, EC 2.4.1.227). Catalysed by UDP-N-acetylglucosamine--N-acetylmuramyl-(pentapeptide) pyrophosphoryl-undecaprenol N-acetylglucosamine transferase: AES38_09045.
- UDP-N-acetyl-3-(1-carboxyvinyl)-D-glucosamine => UDP-N-acetylmuramate. UDP-N-acetylmuramate + NADP+ <=> UDP-N-acetyl-3-(1-carboxyvinyl)-D-glucosamine + NADPH + H+ (R03192, EC 1.3.1.98). Catalysed by UDP-N-acetylmuramate dehydrogenase: AES38_13535.
- D-Alanine <=> D-Alanyl-D-alanine. ATP + 2 D-Alanine <=> ADP + Orthophosphate + D-Alanyl-D-alanine (R01150, EC 6.3.2.4). Catalysed by D-alanine-D-alanine ligase: AES38_06350, AES38_14495.
- trans,trans-Farnesyl diphosphate => di-trans,poly-cis-Undecaprenyl diphosphate. trans,trans-Farnesyl diphosphate + 8 Isopentenyl diphosphate <=> di-trans,poly-cis-Undecaprenyl diphosphate + 8 Diphosphate (R06447, EC 2.5.1.31). Catalysed by undecaprenyl diphosphate synthase: AES38_07525.
- di-trans,poly-cis-Undecaprenyl diphosphate => di-trans,poly-cis-Undecaprenyl phosphate. di-trans,poly-cis-Undecaprenyl diphosphate + H2O <=> di-trans,poly-cis-Undecaprenyl phosphate + Orthophosphate (R05627, EC 3.6.1.27). Catalysed by undecaprenyl-diphosphatase: AES38_08190.

Other genes on the map:
- AES38_00100: cell division protein FtsW [K03588; EC 2.4.99.28]
- AES38_09050: cell division protein [K03588; EC 2.4.99.28]
- AES38_09075: peptidoglycan glycosyltransferase [K03587; EC 3.4.16.4]
- AES38_00095: cell division protein FtsI [K05364]
- AES38_08260: D-alanyl-D-alanine carboxypeptidase [K07258; EC 3.4.16.4]
- AES38_04215: D-alanyl-D-alanine carboxypeptidase [K07259; EC 3.4.16.4, 3.4.21.-]
- AES38_10070: D-alanyl-D-alanine carboxypeptidase [K07259; EC 3.4.16.4, 3.4.21.-]
